5-methoxycarbonylmethyl-2-thiouridine-tRNA biosynthesis in Bifiguratus adelaidae

Class: tRNA modification. Proteins placed by automatic annotation (unreviewed entries).

Member: tRNA carboxymethyluridine synthase (EC 2.3.1.311). Genes: BZG36_02933 (A0A261XZZ2)
  uridine(34) in tRNA + acetyl-CoA + S-adenosyl-L-methionine + H2O = 5-(carboxymethyl)uridine(34) in tRNA + 5'-deoxyadenosine + L-methionine + CoA + 2 H(+) [RHEA:61020]
Other members. Genes: BZG36_05076 (A0A261XTU3), NCS2 (BZG36_04321, A0A261XV27), NCS6 (BZG36_04408, A0A261XWC2), BZG36_03370 (A0A261XXL2), URM1 (BZG36_02419, A0A261Y1A0), BZG36_01299 (A0A261Y592), BZG36_00877 (A0A261Y5A9)
